Glyoxylate and dicarboxylate metabolism in Lachancea fermentati
Subsystem of ecModel (Yeast-Species-GEMs, ec_Lachancea_fermentati_GEM), a genome-scale metabolic model of Lachancea fermentati. It holds 44 reactions and 27 genes.

reaction | equation | compartment | EC | gene rule | PMID
r_0717: malate synthase | acetyl-CoA + glyoxylate + H2O -> (S)-malate + CoA + H+ | peroxisome | 2.3.3.9 | MLS1 | -
r_0715No1: malate dehydrogenase, peroxisomal (No1) | (S)-malate [peroxisome] + NAD [peroxisome] + 1.5432e-05 prot_A0A1G4MAC3 [cytoplasm] -> H+ [peroxisome] + NADH [peroxisome] + oxaloacetate [peroxisome] | several | - | MDH3 | -
r_0301: citrate synthase, peroxisomal | acetyl-CoA + H2O + oxaloacetate -> citrate + CoA + H+ | peroxisome | 2.3.3.16 | CIT2 | -
r_0715_REVNo1: malate dehydrogenase, peroxisomal (reversible) (No1) | H+ [peroxisome] + NADH [peroxisome] + oxaloacetate [peroxisome] + 3.2413e-08 prot_A0A1G4MAC3 [cytoplasm] -> (S)-malate [peroxisome] + NAD [peroxisome] | several | - | MDH3 | -
r_0762: N-formyl-L-kynurenine amidohydrolase | H2O + N-formyl-L-kynurenine -> formate + H+ + L-kynurenine | cytoplasm | 3.5.1.9 | BNA7 | -
r_0445: formate dehydrogenase | formate + NAD -> CO2 + NADH | cytoplasm | 1.2.1.2 | FDH1 | -
r_0255No1: catalase (No1) | 2 hydrogen peroxide + 3.268e-10 prot_A0A1G4M6N1 -> 2 H2O + oxygen | cytoplasm | - | CTT1 | -
r_0256No1: catalase (No1) | 2 hydrogen peroxide [peroxisome] + 3.268e-10 prot_A0A1G4MI45 [cytoplasm] -> 2 H2O [peroxisome] + oxygen [peroxisome] | several | - | CTA1 | -
r_0476No1: glutamine synthetase (No1) | ammonium + ATP + L-glutamate + 5.2709e-06 prot_A0A1G4M8Q1 -> ADP + H+ + L-glutamine + phosphate | cytoplasm | - | GLN1 | -
r_0961No1: pyruvate dehydrogenase (No1) | CoA [mitochondrion] + NAD [mitochondrion] + pyruvate [mitochondrion] + 3.9739e-06 prot_A0A1G4M885 [cytoplasm] + 3.9739e-06 prot_A0A1G4M705 [cytoplasm] + 3.9739e-06 prot_A0A1G4M9M1 [cytoplasm] + 3.9739e-06 prot_A0A1G4ME52 [cytoplasm] + 3.9739e-06 prot_A0A1G4MKI1 [cytoplasm] -> acetyl-CoA [mitochondrion] + CO2 [mitochondrion] + NADH [mitochondrion] | several | - | PDB1 and PDA1 and LPD1 and PDX1 and LAT1 | -
r_0104: acetyl-CoA C-acetyltransferase | 2 acetyl-CoA -> acetoacetyl-CoA + CoA | mitochondrion | 2.3.1.9 | ERG10 | -
r_0104_REV: acetyl-CoA C-acetyltransferase (reversible) | acetoacetyl-CoA + CoA -> 2 acetyl-CoA | mitochondrion | 2.3.1.9 | ERG10 | -
r_0300: citrate synthase | acetyl-CoA + H2O + oxaloacetate -> citrate + CoA + H+ | mitochondrion | 2.3.3.1 | CIT1 | -
r_0302: citrate to cis-aconitate(3-) | citrate -> cis-aconitate + H2O | mitochondrion | 4.2.1.3 | ACO1 | -
r_0280: cis-aconitate(3-) to isocitrate | cis-aconitate + H2O -> isocitrate | mitochondrion | 4.2.1.3 | ACO1 | -
r_0280_REV: cis-aconitate(3-) to isocitrate (reversible) | isocitrate -> cis-aconitate + H2O | mitochondrion | 4.2.1.3 | ACO1 | -
r_0302_REV: citrate to cis-aconitate(3-) (reversible) | cis-aconitate + H2O -> citrate | mitochondrion | 4.2.1.3 | ACO1 | -
r_1030No1: tetrahydrofolate aminomethyltransferase (No1) | 5,10-methenyl-THF [mitochondrion] + H2O [mitochondrion] + 3.0899e-07 prot_A0A1G4M885 [cytoplasm] + 3.0899e-07 prot_A0A1G4M992 [cytoplasm] + 3.0899e-07 prot_A0A1G4MCK6 [cytoplasm] + 3.0899e-07 prot_A0A1G4MCM7 [cytoplasm] -> 5-formyltetrahydrofolic acid [mitochondrion] + H+ [mitochondrion] | several | - | GCV3 and GCV1 and LPD1 and GCV2 | -
r_0103: acetyl-CoA C-acetyltransferase | 2 acetyl-CoA -> acetoacetyl-CoA + CoA | cytoplasm | 2.3.1.9 | ERG10 | -
r_0103_REV: acetyl-CoA C-acetyltransferase (reversible) | acetoacetyl-CoA + CoA -> 2 acetyl-CoA | cytoplasm | 2.3.1.9 | ERG10 | -
r_0716: malate synthase | acetyl-CoA + glyoxylate + H2O -> (S)-malate + CoA + H+ | cytoplasm | 2.3.3.9 | DAL7 or MLS1 | -
r_0156: alanine glyoxylate aminotransferase | glyoxylate + L-alanine -> L-glycine + pyruvate | cytoplasm | 2.6.1.44 | AGX1 | -
r_0502_REV: glycine hydroxymethyltransferase (reversible) | 5,10-methylenetetrahydrofolate + H2O + L-glycine -> L-serine + THF | cytoplasm | 2.1.2.1 | SHM2 | -
r_0502: glycine hydroxymethyltransferase | L-serine + THF -> 5,10-methylenetetrahydrofolate + H2O + L-glycine | cytoplasm | 2.1.2.1 | SHM2 | -
r_0303: citrate to cis-aconitate(3-), cytoplasmic | citrate -> cis-aconitate + H2O | cytoplasm | 4.2.1.3 | ACO1 | -
r_2305: cis-aconitate(3-) to isocitrate | cis-aconitate + H2O -> isocitrate | cytoplasm | 4.2.1.3 | ACO1 | -
r_0662: isocitrate lyase | isocitrate -> glyoxylate + succinate | cytoplasm | 4.1.3.1, 4.1.3.30 | ICL1 | -
r_2305_REV: cis-aconitate(3-) to isocitrate (reversible) | isocitrate -> cis-aconitate + H2O | cytoplasm | 4.2.1.3 | ACO1 | -
r_0303_REV: citrate to cis-aconitate(3-), cytoplasmic (reversible) | cis-aconitate + H2O -> citrate | cytoplasm | 4.2.1.3 | ACO1 | -
r_0501No1: glycine cleavage system (No1) | L-glycine [mitochondrion] + NAD [mitochondrion] + THF [mitochondrion] + 3.0899e-07 prot_A0A1G4M885 [cytoplasm] + 3.0899e-07 prot_A0A1G4M992 [cytoplasm] + 3.0899e-07 prot_A0A1G4MCK6 [cytoplasm] + 3.0899e-07 prot_A0A1G4MCM7 [cytoplasm] -> 5,10-methylenetetrahydrofolate [mitochondrion] + ammonium [mitochondrion] + CO2 [mitochondrion] + NADH [mitochondrion] | several | - | GCV3 and GCV1 and LPD1 and GCV2 | -
r_0503_REVNo1: glycine hydroxymethyltransferase (reversible) (No1) | 5,10-methylenetetrahydrofolate [mitochondrion] + H2O [mitochondrion] + L-glycine [mitochondrion] + 1.7581e-05 prot_A0A1G4MFD8 [cytoplasm] -> L-serine [mitochondrion] + THF [mitochondrion] | several | - | SHM1 | -
r_0503No1: glycine hydroxymethyltransferase (No1) | L-serine [mitochondrion] + THF [mitochondrion] + 1.8519e-05 prot_A0A1G4MFD8 [cytoplasm] -> 5,10-methylenetetrahydrofolate [mitochondrion] + H2O [mitochondrion] + L-glycine [mitochondrion] | several | - | SHM1 | -
r_0504No1: glycine-cleavage complex (lipoamide) (No1) | H+ [mitochondrion] + L-glycine [mitochondrion] + lipoamide [mitochondrion] + 4.2801e-07 prot_A0A1G4M885 [cytoplasm] + 4.2801e-07 prot_A0A1G4M992 [cytoplasm] + 4.2801e-07 prot_A0A1G4MCK6 [cytoplasm] + 4.2801e-07 prot_A0A1G4MCM7 [cytoplasm] -> CO2 [mitochondrion] + S(8)-aminomethyldihydrolipoamide [mitochondrion] | several | - | GCV3 and GCV1 and LPD1 and GCV2 | -
r_0509No1: glycine-cleavage system (lipoamide) (No1) | S(8)-aminomethyldihydrolipoamide [mitochondrion] + THF [mitochondrion] + 3.0899e-07 prot_A0A1G4M885 [cytoplasm] + 3.0899e-07 prot_A0A1G4M992 [cytoplasm] + 3.0899e-07 prot_A0A1G4MCK6 [cytoplasm] + 3.0899e-07 prot_A0A1G4MCM7 [cytoplasm] -> 5,10-methylenetetrahydrofolate [mitochondrion] + ammonium [mitochondrion] + dihydrolipoamide [mitochondrion] | several | - | GCV3 and GCV1 and LPD1 and GCV2 | -
arm_r_0505: glycine-cleavage complex (lipoamide) (arm) | dihydrolipoamide + NAD -> pmet_r_0505 | mitochondrion | - | (GCV3 and GCV1 and LPD1 and GCV2) or (KGD2 and LPD1 and KGD1) | -
r_0505No1: glycine-cleavage complex (lipoamide) (No1) | 3.0899e-07 prot_A0A1G4M885 [cytoplasm] + 3.0899e-07 prot_A0A1G4M992 [cytoplasm] + 3.0899e-07 prot_A0A1G4MCK6 [cytoplasm] + 3.0899e-07 prot_A0A1G4MCM7 [cytoplasm] + pmet_r_0505 [mitochondrion] -> H+ [mitochondrion] + lipoamide [mitochondrion] + NADH [mitochondrion] | several | - | GCV3 and GCV1 and LPD1 and GCV2 | -
r_0832No1: oxoglutarate dehydrogenase (lipoamide) (No1) | 2-oxoglutarate [mitochondrion] + H+ [mitochondrion] + lipoamide [mitochondrion] + 4.2801e-07 prot_A0A1G4M885 [cytoplasm] + 4.2801e-07 prot_A0A1G4ME35 [cytoplasm] + 4.2801e-07 prot_A0A1G4MJZ1 [cytoplasm] -> CO2 [mitochondrion] + S(8)-succinyldihydrolipoamide [mitochondrion] | several | - | KGD2 and LPD1 and KGD1 | -
r_0831No1: oxoglutarate dehydrogenase (dihydrolipoamide S-succinyltransferase) (No1) | CoA [mitochondrion] + S(8)-succinyldihydrolipoamide [mitochondrion] + 3.0899e-07 prot_A0A1G4M885 [cytoplasm] + 3.0899e-07 prot_A0A1G4ME35 [cytoplasm] + 3.0899e-07 prot_A0A1G4MJZ1 [cytoplasm] -> dihydrolipoamide [mitochondrion] + succinyl-CoA [mitochondrion] | several | - | KGD2 and LPD1 and KGD1 | -
r_0505No2: glycine-cleavage complex (lipoamide) (No2) | 3.0899e-07 prot_A0A1G4M885 [cytoplasm] + pmet_r_0505 [mitochondrion] + 3.0899e-07 prot_A0A1G4ME35 [cytoplasm] + 3.0899e-07 prot_A0A1G4MJZ1 [cytoplasm] -> H+ [mitochondrion] + lipoamide [mitochondrion] + NADH [mitochondrion] | several | - | KGD2 and LPD1 and KGD1 | -
r_0506No1: glycine-cleavage complex (lipoylprotein) (No1) | H+ [mitochondrion] + L-glycine [mitochondrion] + lipoylprotein [mitochondrion] + 3.0899e-07 prot_A0A1G4M885 [cytoplasm] + 3.0899e-07 prot_A0A1G4M992 [cytoplasm] + 3.0899e-07 prot_A0A1G4MCK6 [cytoplasm] + 3.0899e-07 prot_A0A1G4MCM7 [cytoplasm] -> CO2 [mitochondrion] + S(8)-aminomethyldihydrolipoylprotein [mitochondrion] | several | - | GCV3 and GCV1 and LPD1 and GCV2 | -
r_0507No1: glycine-cleavage complex (lipoylprotein) (No1) | S(8)-aminomethyldihydrolipoylprotein [mitochondrion] + THF [mitochondrion] + 3.0899e-07 prot_A0A1G4M885 [cytoplasm] + 3.0899e-07 prot_A0A1G4M992 [cytoplasm] + 3.0899e-07 prot_A0A1G4MCK6 [cytoplasm] + 3.0899e-07 prot_A0A1G4MCM7 [cytoplasm] -> 5,10-methylenetetrahydrofolate [mitochondrion] + ammonium [mitochondrion] + dihydrolipoylprotein [mitochondrion] | several | - | GCV3 and GCV1 and LPD1 and GCV2 | -
r_0508No1: glycine-cleavage complex (lipoylprotein) (No1) | dihydrolipoylprotein [mitochondrion] + NAD [mitochondrion] + 3.0899e-07 prot_A0A1G4M885 [cytoplasm] + 3.0899e-07 prot_A0A1G4M992 [cytoplasm] + 3.0899e-07 prot_A0A1G4MCK6 [cytoplasm] + 3.0899e-07 prot_A0A1G4MCM7 [cytoplasm] -> H+ [mitochondrion] + lipoylprotein [mitochondrion] + NADH [mitochondrion] | several | - | GCV3 and GCV1 and LPD1 and GCV2 | -
r_0713No1: malate dehydrogenase (No1) | (S)-malate [mitochondrion] + NAD [mitochondrion] + 1.5432e-05 prot_A0A1G4MAS0 [cytoplasm] -> H+ [mitochondrion] + NADH [mitochondrion] + oxaloacetate [mitochondrion] | several | - | MDH1 | -
r_0713_REVNo1: malate dehydrogenase (reversible) (No1) | H+ [mitochondrion] + NADH [mitochondrion] + oxaloacetate [mitochondrion] + 3.2413e-08 prot_A0A1G4MAS0 [cytoplasm] -> (S)-malate [mitochondrion] + NAD [mitochondrion] | several | - | MDH1 | -

Genes: ERG10, AGX1, ACO1, CIT1, CIT2, FDH1, SHM2, ICL1, DAL7, MLS1, BNA7, CTT1, CTA1, GLN1, GCV3, GCV1, LPD1, GCV2, SHM1, KGD2, KGD1, MDH1, MDH3, PDB1, PDA1, PDX1, LAT1